Organism: Medicago truncatula
Source: MapMan bin assignment (PLAZA 5.0)

Genes assigned to this bin (1):
- Medtr5g084930

MapMan bin: Protein modification > cysteine disulfide formation > endoplasmic reticulum > protein disulfide isomerase (PDI-M)
Identifier: 18.12.1.2
Parent bin: Protein modification > cysteine disulfide formation > endoplasmic reticulum
